Pathway: Pathways in cancer - Bos mutus (wild yak) (part 2 of 2)
KEGG pathway bom05200
Organism: Bos mutus (wild yak) (Eukaryotes > Animals > Mammals > Artiodactyla)
Projected from a reference pathway through KEGG orthologs, so not all of it need apply to this organism.

Genes
AKT1 (102283212): RAC-alpha serine/threonine-protein kinase [K04456; EC 2.7.11.1]
MECOM (102288339): histone-lysine N-methyltransferase MECOM isoform X2 [K04462; EC 2.1.1.367]
CHUK (102281886): inhibitor of nuclear factor kappa-B kinase subunit alpha isoform X1 [K04467; EC 2.7.11.10]
NFKB2 (102274246): nuclear factor NF-kappa-B p100 subunit isoform X1 [K04469]
RAD51 (102277254): DNA repair protein RAD51 homolog 1 [K04482]
TCF7L1 (102281039): transcription factor 7 like 1 [K04490]
TCF7L2 (102272230): transcription factor 7 like 2 [K04491]
LEF1 (102266946): lymphoid enhancer binding factor 1 [K04492]
CTBP2 (102268831): C-terminal binding protein 2 [K04496; EC 1.1.1.428]
CTBP1 (102285032): C-terminal binding protein 1 [K04496; EC 1.1.1.428]
CREBBP (102264880): CREB-binding protein [K04498; EC 2.3.1.48]
EP300 (102273007): LOW QUALITY PROTEIN: histone acetyltransferase p300 [K04498; EC 2.3.1.48]
SMAD2 (102286495): mothers against decapentaplegic homolog 2 isoform X1 [K04500]
SMAD4 (102265995): mothers against decapentaplegic homolog 4 [K04501]
CCND1 (102270546): G1/S-specific cyclin-D1 [K04503]
PPARD (102282715): peroxisome proliferator-activated receptor delta [K04504]
RHOA (102280554): transforming protein RhoA [K04513]
ROCK1 (102284712): Rho associated coiled-coil containing protein kinase 1 [K04514; EC 2.7.11.39]
CAMK2A (102271451): calcium/calmodulin-dependent protein kinase type II subunit alpha [K04515; EC 2.7.11.17]
CAMK2G (102279381): calcium/calmodulin-dependent protein kinase type II subunit gamma isoform X1 [K04515; EC 2.7.11.17]
CAMK2D (102280002): calcium/calmodulin-dependent protein kinase type II subunit delta isoform X1 [K04515; EC 2.7.11.17]
CAMK2B (102281822): calcium/calmodulin-dependent protein kinase type II subunit beta isoform X1 [K04515; EC 2.7.11.17]
GNB1 (102270539): guanine nucleotide-binding protein G(I)/G(S)/G(T) subunit beta-1 [K04536]
GNB2 (102272842): guanine nucleotide-binding protein G(I)/G(S)/G(T) subunit beta-2 [K04537]
GNB4 (102275603): guanine nucleotide-binding protein subunit beta-4 [K04538]
GNB5 (102273730): guanine nucleotide-binding protein subunit beta-5 [K04539]
GNG3 (102271562): guanine nucleotide-binding protein G(I)/G(S)/G(O) subunit gamma-3 [K04540]
GNG4 (102279686): guanine nucleotide-binding protein G(I)/G(S)/G(O) subunit gamma-4 [K04541]
GNG5 (102266890): guanine nucleotide-binding protein G(I)/G(S)/G(O) subunit gamma-5 [K04542]
102269855: guanine nucleotide-binding protein G(I)/G(S)/G(O) subunit gamma-5 [K04542]
GNG7 (102266700): guanine nucleotide-binding protein G(I)/G(S)/G(O) subunit gamma-7 [K04543]
GNG8 (106701100): guanine nucleotide-binding protein G(I)/G(S)/G(O) subunit gamma-8 [K04544]
GNG10 (106701364): guanine nucleotide-binding protein G(I)/G(S)/G(O) subunit gamma-10 [K04545]
GNG11 (102266636): guanine nucleotide-binding protein G(I)/G(S)/G(O) subunit gamma-11 [K04546]
GNG13 (102287565): guanine nucleotide-binding protein G(I)/G(S)/G(O) subunit gamma-13 [K04547]
GNGT1 (102266141): guanine nucleotide-binding protein G(T) subunit gamma-T1 isoform X1 [K04548]
GNGT2 (102270926): guanine nucleotide-binding protein G(I)/G(S)/G(O) subunit gamma-T2 [K04549]
102271380: bcl-2-like protein 1 [K04570]
BCL2L1 (102277355): bcl-2-like protein 1 [K04570]
GNAI1 (102273920): G protein subunit alpha i1 [K04630]
GNAI2 (102274651): G protein subunit alpha i2 [K04630]
GNAI3 (102285228): G protein subunit alpha i3 [K04630]
102266153: guanine nucleotide-binding protein G(s) subunit alpha isoforms XLas [K04632]
102286123: neuroendocrine secretory protein 55 [K04632]
GNAQ (102287414): G protein subunit alpha q [K04634]
GNA11 (102287661): LOW QUALITY PROTEIN: guanine nucleotide-binding protein subunit alpha-11 [K04635]
GNA13 (102275435): G protein subunit alpha 13 [K04639]
BMP4 (102266106): bone morphogenetic protein 4 [K04662]
TGFBR1 (102283685): TGF-beta receptor type-1 isoform X1 [K04674; EC 2.7.11.30]
SP1 (102282294): Sp1 transcription factor [K04684]
CDKN2B (138988920): cyclin-dependent kinase 4 inhibitor B [K04685]
IFNG (102267095): interferon gamma [K04687]
RPS6KB2 (102271079): ribosomal protein S6 kinase beta-2 isoform X1 [K04688; EC 2.7.11.1]
RPS6KB1 (102285710): ribosomal protein S6 kinase beta-1 isoform X1 [K04688; EC 2.7.11.1]
STAT3 (102282282): signal transducer and activator of transcription 3 isoform X1 [K04692]
PIM1 (102287943): serine/threonine-protein kinase pim-1 [K04702; EC 2.7.11.1]
CBL (102279176): E3 ubiquitin-protein ligase CBL isoform X2 [K04707; EC 2.3.2.27]
XIAP (102275096): E3 ubiquitin-protein ligase XIAP [K04725; EC 2.3.2.27]
BID (102279560): BH3-interacting domain death agonist isoform X1 [K04726]
NFKBIA (102275402): NF-kappa-B inhibitor alpha [K04734]
RELA (102268417): transcription factor p65 [K04735]
IL3 (102275760): interleukin-3 [K04736]
IL3RA (102279846): interleukin-3 receptor subunit alpha isoform X1 [K04737]
CSF2RB (102279969): cytokine receptor common subunit beta isoform X1 [K04738]
IL6R (102287439): interleukin-6 receptor subunit alpha [K05055]
IL6ST (102280532): interleukin-6 receptor subunit beta isoform X1 [K05060]
CSF3R (102274942): granulocyte colony-stimulating factor receptor isoform X1 [K05061]
IL12RB1 (102286576): interleukin-12 receptor subunit beta-1 isoform X1 [K05063]
IL12RB2 (102265420): interleukin-12 receptor subunit beta-2 [K05064]
IL23R (102266368): interleukin-23 receptor [K05065]
102279567: granulocyte-macrophage colony-stimulating factor receptor subunit alpha isoform X1 [K05066]
IL5RA (102273605): interleukin-5 receptor subunit alpha [K05067]
IL2RA (102274858): interleukin-2 receptor subunit alpha [K05068]
IL2RB (102284639): interleukin-2 receptor subunit beta [K05069]
106700824: interleukin-2 receptor subunit beta-like [K05069]
IL2RG (102266681): cytokine receptor common subunit gamma isoform X1 [K05070]
IL4R (102273764): interleukin-4 receptor subunit alpha [K05071]
IL7R (102284629): interleukin-7 receptor subunit alpha isoform X1 [K05072]
IL15RA (102276746): interleukin-15 receptor subunit alpha isoform X1 [K05074]
IL13RA1 (102274749): interleukin-13 receptor subunit alpha-1 [K05076]
EPOR (102265298): erythropoietin receptor isoform X3 [K05079]
ERBB2 (102267975): receptor tyrosine-protein kinase erbB-2 [K05083; EC 2.7.10.1]
IGF1R (102278105): insulin-like growth factor 1 receptor [K05087; EC 2.7.10.1]
PDGFRB (102270608): platelet-derived growth factor receptor beta isoform X2 [K05089; EC 2.7.10.1]
CSF1R (102272280): macrophage colony-stimulating factor 1 receptor [K05090; EC 2.7.10.1]
KIT (102272986): mast/stem cell growth factor receptor Kit isoform X1 [K05091; EC 2.7.10.1]
FLT3 (102272113): receptor-type tyrosine-protein kinase FLT3 isoform X1 [K05092; EC 2.7.10.1]
FGFR2 (102270743): fibroblast growth factor receptor 2 isoform X1 [K05093; EC 2.7.10.1]
FGFR3 (102264670): fibroblast growth factor receptor 3 isoform X1 [K05094; EC 2.7.10.1]
FGFR4 (102267813): fibroblast growth factor receptor 4 isoform X1 [K05095; EC 2.7.10.1]
FLT4 (102267985): vascular endothelial growth factor receptor 3 [K05097; EC 2.7.10.1]
MET (102285634): hepatocyte growth factor receptor isoform X1 [K05099; EC 2.7.10.1]
ALK (106701242): anaplastic lymphoma receptor tyrosine kinase [K05119; EC 2.7.10.1]
RET (102284923): proto-oncogene tyrosine-protein kinase receptor Ret [K05126; EC 2.7.10.1]
IFNAR1 (102275793): interferon alpha/beta receptor 1 [K05130]
IFNAR2 (102275218): interferon alpha/beta receptor 2 isoform X1 [K05131]
IFNGR1 (102275527): interferon gamma receptor 1 [K05132]
IFNGR2 (102281523): interferon gamma receptor 2 [K05133]
IL6 (102287919): interleukin-6 [K05405]
IL12A (102276398): interleukin-12 subunit alpha [K05406]
102266354: interferon alpha-1 [K05414]
102266466: interferon alpha-B [K05414]
102267307: interferon alpha-B [K05414]
102267762: interferon alpha-G [K05414]
102270981: interferon alpha-G [K05414]
102281344: interferon alpha-2 [K05414]
102285417: interferon alpha-H [K05414]
102285459: interferon alpha-H-like [K05414]
102286313: interferon alpha-A [K05414]
138988994: interferon alpha-1 [K05414]
IL12B (102283689): interleukin-12 subunit beta [K05425]
IL23A (102277988): interleukin-23 subunit alpha [K05426]
IL5 (102272910): interleukin-5 [K05428]
IL2 (102272426): interleukin-2 [K05429]
IL4 (102272045): interleukin-4 [K05430]
IL7 (102286767): interleukin-7 isoform X1 [K05431]
IL15 (102276455): interleukin-15 [K05433]
IL13 (102272332): interleukin-13 [K05435]
EPO (102279821): erythropoietin [K05437]
VEGFA (102270607): vascular endothelial growth factor A, long form [K05448]
VEGFD (102276010): vascular endothelial growth factor D isoform X1 [K05449]
VEGFC (102280941): vascular endothelial growth factor C [K05449]
FLT3LG (102276588): fms-related tyrosine kinase 3 ligand isoform X1 [K05454]
IGF1 (102272009): insulin-like growth factor 1 isoform X3 [K05459]
HGF (102267837): hepatocyte growth factor isoform X1 [K05460]
KITLG (102284187): kit ligand isoform X1 [K05461]
LAMC1 (102268051): laminin subunit gamma-1 [K05635]
LAMB1 (102278503): laminin subunit beta-1 [K05636]
LAMA1 (102275509): LOW QUALITY PROTEIN: laminin subunit alpha-1 [K05637]
LAMA2 (102287620): laminin subunit alpha-2 [K05637]
NFE2L2 (102283500): nuclear factor erythroid 2-related factor 2 isoform X2 [K05638]
CDH1 (102284702): cadherin 1 [K05689]
CTNNA3 (102275069): catenin alpha-3 [K05691]
CTNNA1 (102275999): catenin alpha 1 [K05691]
CTNNA2 (102276724): catenin alpha 2 [K05691]
FN1 (102280180): fibronectin isoform X1 [K05717]
ITGB1 (102273972): integrin beta-1 isoform X2 [K05719]
PTK2 (102280095): LOW QUALITY PROTEIN: focal adhesion kinase 1 [K05725; EC 2.7.10.2]
PLCB4 (102264989): 1-phosphatidylinositol 4,5-bisphosphate phosphodiesterase beta-4 isoform X1 [K05858; EC 3.1.4.11]
PLCB1 (102273347): 1-phosphatidylinositol 4,5-bisphosphate phosphodiesterase beta-1 isoform X1 [K05858; EC 3.1.4.11]
PLCB3 (102276260): 1-phosphatidylinositol 4,5-bisphosphate phosphodiesterase beta-3 isoform X1 [K05858; EC 3.1.4.11]
PLCB2 (102278948): LOW QUALITY PROTEIN: 1-phosphatidylinositol 4,5-bisphosphate phosphodiesterase beta-2 [K05858; EC 3.1.4.11]
PLCG2 (102285300): 1-phosphatidylinositol 4,5-bisphosphate phosphodiesterase gamma-2 [K05859; EC 3.1.4.11]
DLL3 (102272154): delta [K06051]
DLL4 (102277712): delta [K06051]
DLL1 (102283833): delta [K06051]
JAG1 (102287080): protein jagged-1 [K06052]
HES1 (102264508): hairy and enhancer of split 1 [K06054]
HES5 (102283729): hairy and enhancer of split 5 [K06055]
HDAC1 (102265183): histone deacetylase 1 isoform X1 [K06067; EC 3.5.1.98]
HDAC2 (102279602): histone deacetylase 2 [K06067; EC 3.5.1.98]
PTCH1 (102283867): patched 1 [K06225]
SMO (102266883): protein smoothened isoform X1 [K06226]
SUFU (102271383): suppressor of fused [K06229]
GLI3 (102279604): zinc finger protein GLI3 [K06230]
HHIP (102277734): hedgehog interacting protein [K06231]
COL4A4 (102265778): collagen alpha-4(IV) chain [K06237]
COL4A5 (102271607): collagen alpha-5(IV) chain [K06237]
COL4A6 (102272072): collagen alpha-6(IV) chain isoform X1 [K06237]
COL4A2 (102282491): collagen alpha-2(IV) chain [K06237]
COL4A1 (102282767): collagen alpha-1(IV) chain [K06237]
COL4A3 (102285223): collagen alpha-3(IV) chain isoform X1 [K06237]
LAMA5 (102266736): laminin subunit alpha-5 [K06240]
LAMA3 (102287154): LOW QUALITY PROTEIN: laminin subunit alpha-3 [K06240]
LAMA4 (102282139): laminin subunit alpha-4 isoform X1 [K06241]
LAMB2 (102278118): laminin subunit beta-2 [K06243]
102282698: laminin subunit beta-2 [K06243]
LAMB3 (102274964): laminin subunit beta-3 [K06244]
LAMB4 (102281573): LOW QUALITY PROTEIN: laminin subunit beta-4 [K06245]
LAMC2 (102268327): laminin subunit gamma-2 [K06246]
LAMC3 (102265732): laminin subunit gamma-3 [K06247]
ITGA2B (102275560): integrin alpha-IIb isoform X1 [K06476]
ITGA2 (102281399): integrin alpha-2 isoform X2 [K06481]
ITGA3 (102266712): integrin alpha-3 [K06482]
ITGA6 (102265941): integrin alpha-6 isoform X1 [K06485]
ITGAV (102281111): integrin alpha-V isoform X1 [K06487]
RB1 (102267169): retinoblastoma-associated protein isoform X1 [K06618]
ABL1 (102266301): tyrosine-protein kinase ABL1 isoform X1 [K06619; EC 2.7.10.2]
E2F3 (102270876): transcription factor E2F3 isoform X1 [K06620]
CDKN2A (102284461): cyclin dependent kinase inhibitor 2A [K06621]
CDKN1B (102276245): cyclin-dependent kinase inhibitor 1B [K06624]
CDKN1A (102268672): cyclin-dependent kinase inhibitor 1 [K06625]
CCNE1 (102271261): G1/S-specific cyclin-E1 isoform X1 [K06626]
CCNE2 (102284697): LOW QUALITY PROTEIN: G1/S-specific cyclin-E2 [K06626]
CCNA2 (102274455): cyclin-A2 [K06627]
CCNA1 (102276514): cyclin-A1 [K06627]
MDM2 (102287490): E3 ubiquitin-protein ligase Mdm2 isoform X2 [K06643; EC 2.3.2.27]
DCC (102267030): netrin receptor DCC [K06765]
FOXO1 (102284612): forkhead box protein O1 [K07201]
MTOR (102281727): serine/threonine-protein kinase mTOR [K07203; EC 2.7.11.1]
IKBKB (102281443): inhibitor of nuclear factor kappa-B kinase subunit beta [K07209; EC 2.7.11.10]
IKBKG (102287968): NF-kappa-B essential modulator isoform X1 [K07210]
SLC2A1 (102278454): solute carrier family 2 member 1 [K07299]
ARHGEF12 (102277776): Rho guanine nucleotide exchange factor 12 [K07532]
GNB3 (102281665): guanine nucleotide-binding protein G(I)/G(S)/G(T) subunit beta-3 isoform X3 [K07825]
GNG2 (102266170): guanine nucleotide-binding protein G(I)/G(S)/G(O) subunit gamma-2 [K07826]
KRAS (102286500): GTPase KRas isoform X1 [K07827]
NRAS (102269203): GTPase NRas [K07828]
RALA (102278480): ras-related protein Ral-A [K07834]
RALB (102284066): ras-related protein Ral-B [K07835]
RAC2 (102277352): ras-related C3 botulinum toxin substrate 2 isoform X1 [K07860]
RAC3 (102286986): ras-related C3 botulinum toxin substrate 3 isoform X1 [K07861]
RASSF5 (102271221): Ras association domain family member 5 [K08015]
ADCY1 (102267116): adenylate cyclase type 1 [K08041; EC 4.6.1.1]
ADCY2 (102274117): adenylate cyclase type 2 [K08042; EC 4.6.1.1]
ADCY3 (102282732): adenylate cyclase type 3 [K08043; EC 4.6.1.1]
ADCY4 (102286168): LOW QUALITY PROTEIN: adenylate cyclase type 4 [K08044; EC 4.6.1.1]
ADCY5 (102276460): adenylate cyclase type 5 [K08045; EC 4.6.1.1]
ADCY6 (102265325): adenylate cyclase type 6 isoform X1 [K08046; EC 4.6.1.1]
ADCY7 (102266966): adenylate cyclase type 7 isoform X1 [K08047; EC 4.6.1.1]
ADCY8 (102272964): adenylate cyclase type 8 isoform X1 [K08048; EC 4.6.1.1]
ADCY9 (102285642): adenylate cyclase type 9 isoform X1 [K08049; EC 4.6.1.1]
HIF1A (102288255): hypoxia inducible factor 1 alpha subunit [K08268]
RUNX1 (102282115): runt-related transcription factor 1 [K08367]
LPAR5 (102276877): lysophosphatidic acid receptor 5 [K08390]
RXRA (102265047): retinoic acid receptor RXR-alpha isoform X1 [K08524]
RXRB (102286075): retinoid X receptor beta [K08525]
RXRG (102276427): retinoid X receptor gamma [K08526]
RARA (102274769): retinoic acid receptor alpha [K08527]
RARB (102276169): retinoic acid receptor beta [K08528]
PPARG (102265537): peroxisome proliferator activated receptor gamma [K08530]
ESR1 (102266924): estrogen receptor alpha [K08550]
ESR2 (102275525): estrogen receptor 2 [K08551]
AR (102270158): androgen receptor [K08557]
BIRC5 (102275014): baculoviral IAP repeat-containing protein 5 [K08731]
RALGDS (102284256): LOW QUALITY PROTEIN: ral guanine nucleotide dissociation stimulator [K08732]
APPL1 (102266894): adaptor protein, phosphotyrosine interacting with PH domain and leucine zipper 1 [K08733]
MLH1 (102287479): DNA mismatch repair protein MLH1 [K08734]
MSH2 (102268614): DNA mismatch repair protein MSH2 [K08735]
MSH3 (102274795): DNA mismatch repair protein MSH3 [K08736]
MSH6 (102269162): DNA mismatch repair protein MSH6 [K08737]
102276866: cytochrome c [K08738]
102277261: cytochrome c [K08738]
CYCS (102277620): cytochrome c [K08738]
102283393: cytochrome c [K08738]
106700494: cytochrome c [K08738]
RALBP1 (102276164): ralA-binding protein 1 [K08773]
TGFA (102264981): protransforming growth factor alpha isoform X1 [K08774]
BRCA2 (102276437): breast cancer type 2 susceptibility protein isoform X1 [K08775]
DAPK1 (102268782): death associated protein kinase 1 [K08803; EC 2.7.11.1]
DAPK3 (102270869): death associated protein kinase 3 [K08803; EC 2.7.11.1]
DAPK2 (102285056): death associated protein kinase 2 [K08803; EC 2.7.11.1]
PIM2 (102268194): Pim-2 proto-oncogene, serine/threonine kinase [K08806; EC 2.7.11.1]
ARAF (102285079): serine/threonine-protein kinase A-Raf isoform X2 [K08845; EC 2.7.11.1]
BCR (102283254): BCR, RhoGEF and GTPase activating protein [K08878; EC 2.7.11.1]
VPREB1 (102283536): uncharacterized LOC102283536 [K08878; EC 2.7.11.1]
CEBPA (102264854): CCAAT/enhancer binding protein (C/EBP), alpha [K09055]
HEY2 (102280275): hairy and enhancer of split related with YRPW motif [K09091]
HEYL (102281004): hairy and enhancer of split related with YRPW motif [K09091]
HEY1 (102285830): hairy and enhancer of split related with YRPW motif [K09091]
EPAS1 (102267223): endothelial PAS domain protein 1 [K09095]
ARNT (102287994): aryl hydrocarbon receptor nuclear translocator [K09097]
NCOA1 (102281335): nuclear receptor coactivator 1 [K09101; EC 2.3.1.48]
CCDC6 (102284691): coiled-coil domain-containing protein 6 [K09288]
NCOA4 (102273438): nuclear receptor coactivator 4 [K09289]
102268598: tropomyosin alpha-3 chain [K09290]
102278432: tropomyosin alpha-3 chain-like [K09290]
102281851: tropomyosin alpha-3 chain-like isoform X1 [K09290]
TPM3 (102283564): tropomyosin 3 [K09290]
TPR (102277952): nucleoprotein TPR [K09291]
TFG (102283555): protein TFG [K09292]
PAX8 (102284473): paired box protein 8 [K09293]
NKX3-1 (102276569): homeobox protein Nkx-3.1 [K09348]
E2F2 (102268181): transcription factor E2F2 [K09389]
SPI1 (102276379): transcription factor PU.1 [K09438]
MITF (102281782): microphthalmia-associated transcription factor [K09455]
HSP90B1 (102268820): endoplasmin [K09487]
EGLN3 (102280498): egl-9 family hypoxia inducible factor 3 [K09592; EC 1.14.11.29]
EGLN2 (102280646): egl-9 family hypoxia inducible factor 2 [K09592; EC 1.14.11.29]
EGLN1 (102287116): egl-9 family hypoxia inducible factor 1 [K09592; EC 1.14.11.29]
AGT (102274045): angiotensinogen [K09821]
TRAF4 (102269869): TNF receptor-associated factor 4 [K09848]
TRAF5 (102266053): TNF receptor-associated factor 5 [K09849]
RASSF1 (102286263): Ras association domain family member 1 [K09850]
CXCL8 (102268124): interleukin-8 [K10030]
138988315: C-X-C motif chemokine 15-like [K10030]
CXCL12 (102275373): stromal cell-derived factor 1 isoform X1 [K10031]
RUNX1T1 (102274988): CBFA2/RNUX1 translocation partner 1 [K10053]
PML (102286043): E3 SUMO-protein ligase PML [K10054; EC 2.3.2.-]
ZBTB16 (102277947): zinc finger and BTB domain-containing protein 16 [K10055]
JUP (102264491): junction plakoglobin [K10056]
PMAIP1 (102285398): phorbol-12-myristate-13-acetate-induced protein 1 [K10131]
BBC3 (102284902): bcl-2-binding component 3 isoform X1 [K10132]
DDB2 (102272760): DNA damage-binding protein 2 isoform X1 [K10140]
CCND2 (102272576): G1/S-specific cyclin-D2 [K10151]
CCND3 (102268077): G1/S-specific cyclin-D3 isoform X1 [K10152]
KEAP1 (102288117): kelch like ECH associated protein 1 [K10456]
ZBTB17 (102277651): zinc finger and BTB domain-containing protein 17 [K10500]
PTCH2 (102273702): patched 2 [K11101]
TERT (138984221): telomerase reverse transcriptase [K11126; EC 2.7.7.49]
JAK1 (102286137): tyrosine-protein kinase JAK1 [K11217; EC 2.7.10.2]
JAK3 (102286011): tyrosine-protein kinase JAK3 [K11218; EC 2.7.10.2]
STAT1 (102283508): signal transducer and activator of transcription 1-alpha/beta isoform X1 [K11220]
STAT2 (102277710): signal transducer and activator of transcription 2 isoform X2 [K11221]
STAT4 (102283979): signal transducer and activator of transcription 4 [K11222]
102282927: signal transducer and activator of transcription 5A [K11223]
STAT5B (102283211): signal transducer and activator of transcription 5B isoform X1 [K11224]
STAT6 (102287830): signal transducer and activator of transcription 6 isoform X1 [K11225]
NCOA3 (102279527): nuclear receptor coactivator 3 [K11256; EC 2.3.1.48]
PTGS2 (102271174): prostaglandin G/H synthase 2 [K11987; EC 1.14.99.1]
SHH (102271735): sonic hedgehog protein [K11988]
ARHGEF1 (102271873): Rho guanine nucleotide exchange factor 1 [K12330]
ARHGEF11 (102265611): Rho guanine nucleotide exchange factor 11 [K12331]
RASGRP2 (102264750): RAS guanyl-releasing protein 2 isoform X3 [K12361]
RASGRP3 (102267127): ras guanyl-releasing protein 3 [K12362]
RASGRP4 (102266520): RAS guanyl-releasing protein 4 [K12363]
NOS2 (102265893): nitric oxide synthase, inducible isoform X1 [K13241; EC 1.14.13.39]
TGFB1 (102283357): transforming growth factor beta-1 proprotein isoform X2 [K13375]
TGFB2 (102283491): transforming growth factor beta-2 proprotein isoform X1 [K13376]
TGFB3 (102265567): transforming growth factor beta-3 proprotein [K13377]
IGF2 (102274689): LOW QUALITY PROTEIN: insulin-like growth factor 2 [K13769]
BAK1 (102266544): bcl-2 homologous antagonist/killer [K14021]
EML4 (102286590): echinoderm microtubule associated protein like 4 [K15420]
ARNT2 (102277173): aryl hydrocarbon receptor nuclear translocator 2 [K15589]
BIRC3 (102269806): baculoviral IAP repeat-containing protein 3 [K16060]
BIRC2 (102286771): baculoviral IAP repeat-containing protein 2 isoform X1 [K16060]
BIRC7 (102270566): baculoviral IAP repeat-containing protein 7 [K16061]
BCL2L11 (102276156): LOW QUALITY PROTEIN: bcl-2-like protein 11 [K16341]
EDN1 (102272983): endothelin-1 [K16366]
GLI1 (102284618): zinc finger protein GLI1 [K16797]
GLI2 (102284811): zinc finger protein GLI2 [K16798]
VEGFB (102283195): vascular endothelial growth factor B isoform X1 [K16858]
PGF (102273440): placenta growth factor isoform X2 [K16859]
PDGFB (102266290): platelet-derived growth factor subunit B isoform X1 [K17386]
ROCK2 (102267122): Rho associated coiled-coil containing protein kinase 2 [K17388; EC 2.7.11.39]
E2F1 (102274863): transcription factor E2F1 [K17454]
FGF1 (102287352): fibroblast growth factor 1 isoform X1 [K18496]
FGF2 (102284897): fibroblast growth factor 2 [K18497]
KIF7 (102268252): kinesin family member 7 [K18806]
PLEKHG5 (102280007): pleckstrin homology domain-containing family G member 5 [K19464]
PRKCB (102274116): protein kinase C beta type isoform X1 [K19662; EC 2.7.11.13]
PRKCG (102265831): protein kinase C gamma type [K19663; EC 2.7.11.13]
NOTCH2 (102272746): notch 2 [K20994]
NOTCH3 (102270219): notch 3 [K20995]
NOTCH4 (102267612): notch 4 [K20996]
BMP2 (102268860): bone morphogenetic protein 2 [K21283]
JAG2 (102264647): jagged-2 [K21635]
TXNRD1 (102266756): thioredoxin reductase 1 [K22182; EC 1.8.1.9]
TXNRD2 (102275449): thioredoxin reductase 2 [K22182; EC 1.8.1.9]
TXNRD3 (102287013): thioredoxin reductase 3 [K22182; EC 1.8.1.9]
FGF23 (102274299): fibroblast growth factor 23 [K22428]
FGF21 (102282265): fibroblast growth factor 21 [K22429]
FGF19 (102270828): fibroblast growth factor 19 [K22603]
SMAD3 (102282627): mothers against decapentaplegic homolog 3 [K23605]
102271929: glutathione S-transferase P [K23790; EC 2.5.1.18]
102272205: glutathione S-transferase P [K23790; EC 2.5.1.18]
